Protein lipoylation via endogenous pathway in Methylacidiphilum caldifontis

Class: Protein modification. Proteins placed by automatic annotation (unreviewed entries).

Sub-pathway: protein N(6)-(lipoyl)lysine from octanoyl-[acyl-carrier-protein]
Step 2 of 2: lipoyl synthase (EC 2.8.1.8). Genes: lipA (A7Q10_10130, A0A4Y8P8Y8)
  [[Fe-S] cluster scaffold protein carrying a second [4Fe-4S](2+) cluster] + N(6)-octanoyl-L-lysyl-[protein] + 2 oxidized [2Fe-2S]-[ferredoxin] + 2 S-adenosyl-L-methionine + 4 H(+) = [[Fe-S] cluster scaffold protein] + N(6)-[(R)-dihydrolipoyl]-L-lysyl-[protein] + 4 Fe(3+) + 2 hydrogen sulfide + 2 5'-deoxyadenosine + 2 L-methionine + 2 reduced [2Fe-2S]-[ferredoxin] [RHEA:16585]
